# Benzoate degradation - Dechloromonas denitrificans
KEGG pathway dden00362
Organism: Dechloromonas denitrificans (Prokaryotes > Bacteria > Betaproteobacteria > Dechloromonas)
Projected from a reference pathway through KEGG orthologs, so not all of it need apply to this organism.
Class: Metabolism > Xenobiotics biodegradation and metabolism

[Catechol meta-cleavage, catechol => acetyl-CoA / 4-methylcatechol => propanoyl-CoA (module M00569, complete in this genome)]
1. Catechol => 2-Hydroxymuconate semialdehyde. Catechol + Oxygen <=> 2-Hydroxymuconate semialdehyde (R00816, EC 1.13.11.2). Catalysed by catechol 2,3-dioxygenase: KI615_11370, KI615_16905, KI615_17050.
2. 2-Hydroxymuconate semialdehyde => 2-Hydroxymuconate. 2-Hydroxymuconate semialdehyde + NAD+ + H2O <=> 2-Hydroxymuconate + NADH + H+ (R02762, EC 1.2.1.85). Catalysed by aminomuconate-semialdehyde/2-hydroxymuconate-6-semialdehyde dehydrogenase: KI615_16895.
3. 2-Hydroxymuconate <=> gamma-Oxalocrotonate (R03966, EC 5.3.2.6). Catalysed by 4-oxalocrotonate tautomerase: KI615_11055, KI615_12810, KI615_15330, KI615_16860.
4. gamma-Oxalocrotonate => 2-Hydroxy-2,4-pentadienoate. gamma-Oxalocrotonate <=> 2-Hydroxy-2,4-pentadienoate + CO2 (R02602, EC 4.1.1.77). Catalysed by 2-oxo-3-hexenedioate decarboxylase: dmpH (KI615_16865).
Alternative to steps 2-4: 2-Hydroxymuconate semialdehyde => 2-Hydroxy-2,4-pentadienoate. 2-Hydroxy-2,4-pentadienoate + Formate <=> 2-Hydroxymuconate semialdehyde + H2O (R02604, EC 3.7.1.9). Catalysed by 2-hydroxymuconate-semialdehyde hydrolase: KI615_16890.
5. 2-Hydroxy-2,4-pentadienoate => 4-Hydroxy-2-oxopentanoate. 2-Hydroxy-2,4-pentadienoate + H2O <=> 4-Hydroxy-2-oxopentanoate (R02601, EC 4.2.1.80). Catalysed by 2-oxopent-4-enoate/cis-2-oxohex-4-enoate hydratase: dmpE (KI615_16885).
6. 4-Hydroxy-2-oxopentanoate => Pyruvate + Acetaldehyde. Acetaldehyde + Pyruvate <=> 4-Hydroxy-2-oxopentanoate (R00750, EC 4.1.3.39). Catalysed by 4-hydroxy-2-oxovalerate/4-hydroxy-2-oxohexanoate aldolase: dmpG (KI615_16870).
7. Acetaldehyde <=> Acetyl-CoA. Acetaldehyde + CoA + NAD+ <=> Acetyl-CoA + NADH + H+ (R00228, EC 1.2.1.10). Catalysed by acetaldehyde/propanal dehydrogenase: KI615_16875.
8. New starting compound: 4-Methylcatechol => 2-Hydroxy-5-methyl-cis,cis-muconic semialdehyde. 4-Methylcatechol + Oxygen <=> 2-Hydroxy-5-methyl-cis,cis-muconic semialdehyde (R05295, EC 1.13.11.2). Catalysed by catechol 2,3-dioxygenase: KI615_11370, KI615_16905, KI615_17050.
9. 2-Hydroxy-5-methyl-cis,cis-muconic semialdehyde => 2-Hydroxy-5-methyl-cis,cis-muconate. 2-Hydroxy-5-methyl-cis,cis-muconic semialdehyde + NAD+ + H2O <=> 2-Hydroxy-5-methyl-cis,cis-muconate + NADH + H+ (R05353, EC 1.2.1.85). Catalysed by aminomuconate-semialdehyde/2-hydroxymuconate-6-semialdehyde dehydrogenase: KI615_16895.
10. 2-Hydroxy-5-methyl-cis,cis-muconate <=> 2-Oxo-5-methyl-cis-muconate (R05389, EC 5.3.2.6). Catalysed by 4-oxalocrotonate tautomerase: KI615_11055, KI615_12810, KI615_15330, KI615_16860.
11. 2-Oxo-5-methyl-cis-muconate => 2-Hydroxy-cis-hex-2,4-dienoate. 2-Oxo-5-methyl-cis-muconate <=> 2-Hydroxy-cis-hex-2,4-dienoate + CO2 (R05374, EC 4.1.1.77). Catalysed by 2-oxo-3-hexenedioate decarboxylase: dmpH.
Alternative to steps 9-11: 2-Hydroxy-5-methyl-cis,cis-muconic semialdehyde => 2-Hydroxy-cis-hex-2,4-dienoate. 2-Hydroxy-5-methyl-cis,cis-muconic semialdehyde + H2O <=> Formate + 2-Hydroxy-cis-hex-2,4-dienoate (R05865, EC 3.7.1.9). Catalysed by 2-hydroxymuconate-semialdehyde hydrolase: KI615_16890.
12. 2-Hydroxy-cis-hex-2,4-dienoate => 4-Hydroxy-2-oxohexanoic acid. 2-Hydroxy-cis-hex-2,4-dienoate + H2O <=> 4-Hydroxy-2-oxohexanoic acid (R05864, EC 4.2.1.132). Catalysed by 2-oxopent-4-enoate/cis-2-oxohex-4-enoate hydratase: dmpE.
13. 4-Hydroxy-2-oxohexanoic acid => Pyruvate + Propanal. Propanal + Pyruvate <=> 4-Hydroxy-2-oxohexanoic acid (R05298, EC 4.1.3.43). Catalysed by 4-hydroxy-2-oxovalerate/4-hydroxy-2-oxohexanoate aldolase: dmpG.
14. Propanal => Propanoyl-CoA. Propanal + NAD+ + CoA <=> Propanoyl-CoA + NADH + H+ (R09097, EC 1.2.1.87). Catalysed by acetaldehyde/propanal dehydrogenase: KI615_16875.

[Benzene degradation, benzene => catechol (module M00548, complete in this genome)]
1. Benzene => Phenol. Benzene + Oxygen + NADH + H+ <=> Phenol + NAD+ + H2O (R10042, EC 1.14.13.244). Catalysed by phenol/toluene 2-monooxygenase (NADH) P3/A3: KI615_16930; phenol/toluene 2-monooxygenase (NADH) P1/A1: KI615_16940; phenol/toluene 2-monooxygenase (NADH) P2/A2: KI615_16935; phenol/toluene 2-monooxygenase (NADH) P4/A4: KI615_16925; phenol/toluene 2-monooxygenase (NADH) P5/A5: KI615_16920; phenol/toluene 2-monooxygenase (NADH) P0/A0: KI615_16945.
2. Phenol => Catechol. Phenol + Oxygen + NADH + H+ <=> Catechol + NAD+ + H2O (R10043, EC 1.14.13.244). Catalysed by phenol/toluene 2-monooxygenase (NADH) P3/A3: KI615_16930; phenol/toluene 2-monooxygenase (NADH) P1/A1: KI615_16940; phenol/toluene 2-monooxygenase (NADH) P2/A2: KI615_16935; phenol/toluene 2-monooxygenase (NADH) P4/A4: KI615_16925; phenol/toluene 2-monooxygenase (NADH) P5/A5: KI615_16920; phenol/toluene 2-monooxygenase (NADH) P0/A0: KI615_16945.

[Further reactions]
Cyclohexane-1-carboxylate => trans-4-Hydroxycyclohexanecarboxylate. Cyclohexane-1-carboxylate + 2 Reduced ferredoxin + Oxygen + 2 H+ <=> trans-4-Hydroxycyclohexanecarboxylate + 2 Oxidized ferredoxin + H2O (R13327, EC 1.14.15.40). Catalysed by ferredoxin, 2Fe-2S: fdx (KI615_11110).
3-Oxoadipyl-CoA => Succinyl-CoA + Acetyl-CoA. Succinyl-CoA + Acetyl-CoA <=> CoA + 3-Oxoadipyl-CoA (R00829, EC 2.3.1.16, 2.3.1.174). Catalysed by acetyl-CoA acyltransferase: KI615_09285, KI615_13855; 3-oxoadipyl-CoA thiolase: pcaF (KI615_00865).
2-Carboxy-2,5-dihydro-5-oxofuran-2-acetate <=> 2-Oxo-2,3-dihydrofuran-5-acetate. 2-Carboxy-2,5-dihydro-5-oxofuran-2-acetate <=> 2-Oxo-2,3-dihydrofuran-5-acetate + CO2 (R03470, EC 4.1.1.44). Catalysed by 4-carboxymuconolactone decarboxylase: KI615_03865, pcaC (KI615_13145).
3-Hydroxypimeloyl-CoA => 3-Oxopimeloyl-CoA. 3-Hydroxypimeloyl-CoA + NAD+ <=> 3-Oxopimeloyl-CoA + NADH + H+ (R05305, EC 1.1.1.35). Catalysed by 3-hydroxyacyl-CoA dehydrogenase / enoyl-CoA hydratase / 3-hydroxybutyryl-CoA epimerase: KI615_09270; 3-hydroxyacyl-CoA dehydrogenase / enoyl-CoA hydratase / 3-hydroxybutyryl-CoA epimerase / enoyl-CoA isomerase: fadB (KI615_13845); 3-hydroxyacyl-CoA dehydrogenase: KI615_09280.
3-Oxopimeloyl-CoA => Glutaryl-CoA. 3-Oxopimeloyl-CoA + CoA <=> Glutaryl-CoA + Acetyl-CoA (R05586, EC 2.3.1.16). Catalysed by acetyl-CoA acyltransferase: KI615_09285, KI615_13855.
Glutaryl-CoA => Crotonoyl-CoA. Glutaryl-CoA + Electron-transferring flavoprotein <=> Crotonoyl-CoA + Reduced electron-transferring flavoprotein + CO2 (R02488, EC 1.3.8.6). Catalysed by glutaryl-CoA dehydrogenase: KI615_18430.
Crotonoyl-CoA => (S)-3-Hydroxybutanoyl-CoA. (S)-3-Hydroxybutanoyl-CoA <=> Crotonoyl-CoA + H2O (R03026, EC 4.2.1.17). Catalysed by enoyl-CoA hydratase: KI615_00830; 3-hydroxyacyl-CoA dehydrogenase / enoyl-CoA hydratase / 3-hydroxybutyryl-CoA epimerase: KI615_09270; 3-hydroxyacyl-CoA dehydrogenase / enoyl-CoA hydratase / 3-hydroxybutyryl-CoA epimerase / enoyl-CoA isomerase: fadB.
(S)-3-Hydroxybutanoyl-CoA => Acetoacetyl-CoA. (S)-3-Hydroxybutanoyl-CoA + NADP+ <=> Acetoacetyl-CoA + NADPH + H+ (R01976, EC 1.1.1.157). Catalysed by 3-hydroxybutyryl-CoA dehydrogenase: paaC (KI615_00880), KI615_08085.
Acetoacetyl-CoA => Acetyl-CoA. 2 Acetyl-CoA <=> CoA + Acetoacetyl-CoA (R00238, EC 2.3.1.16, 2.3.1.9). Catalysed by acetyl-CoA C-acetyltransferase: KI615_00475, KI615_09260, KI615_15365; acetyl-CoA acyltransferase: KI615_09285, KI615_13855.
3-Sulfocatechol => 2-Hydroxymuconate. 3-Sulfocatechol + Oxygen + H2O <=> 2-Hydroxymuconate + Sulfite (R07795, EC 1.13.11.2). Catalysed by catechol 2,3-dioxygenase: KI615_11370, KI615_16905, KI615_17050.
Benzoate => (1R,6S)-1,6-Dihydroxycyclohexa-2,4-diene-1-carboxylate. Benzoate + NADH + H+ + Oxygen <=> (1R,6S)-1,6-Dihydroxycyclohexa-2,4-diene-1-carboxylate + NAD+ (R05621, EC 1.14.12.10). Catalysed by benzoate/toluate 1,2-dioxygenase subunit alpha: benA (KI615_11375); benzoate/toluate 1,2-dioxygenase subunit beta: benB (KI615_11380); benzoate/toluate 1,2-dioxygenase reductase component: KI615_11385.
(1R,6S)-1,6-Dihydroxycyclohexa-2,4-diene-1-carboxylate => Catechol. (1R,6S)-1,6-Dihydroxycyclohexa-2,4-diene-1-carboxylate + NAD+ <=> Catechol + NADH + CO2 + H+ (R00813, EC 1.3.1.25). Catalysed by dihydroxycyclohexadiene carboxylate dehydrogenase: KI615_11390.
Benzoate => (1R,6S)-1,6-Dihydroxycyclohexa-2,4-diene-1-carboxylate. Benzoate + NADPH + H+ + Oxygen <=> (1R,6S)-1,6-Dihydroxycyclohexa-2,4-diene-1-carboxylate + NADP+ (R05622, EC 1.14.12.10). Catalysed by benzoate/toluate 1,2-dioxygenase subunit alpha: benA; benzoate/toluate 1,2-dioxygenase subunit beta: benB; benzoate/toluate 1,2-dioxygenase reductase component: KI615_11385.

[Modules complete in this genome]
Benzene degradation, benzene => catechol (M00548)
Benzoate degradation, benzoate => catechol / methylbenzoate => methylcatechol (M00551)
Catechol meta-cleavage, catechol => acetyl-CoA / 4-methylcatechol => propanoyl-CoA (M00569)
